Organism: Anthoceros agrestis
Source: MapMan bin assignment (PLAZA 5.0)

Genes assigned to this bin (2):
- AagrBONN_evm.TU.Sc2ySwM_117.3359
- AagrBONN_evm.TU.Sc2ySwM_368.89

MapMan bin: Protein homeostasis > proteolysis > serine-type peptidase activities > S49-class plastidial protease (SppA)
Identifier: 19.4.2.5
Parent bin: Protein homeostasis > proteolysis > serine-type peptidase activities
